Nucleotide salvage pathway in Catonella morbi ATCC 51271
Subsystem of AGORA2 Catonella morbi ATCC 51271, a genome-scale metabolic model of Catonella morbi ATCC 51271, version 2.01. It holds 4 reactions and 3 genes.

- Adenine + 5-Phospho-alpha-D-ribose 1-diphosphate → AMP + Diphosphate in the cytosol. Adenine Phosphoribosyltransferase (EC 2.4.2.7, 2.4.2.8), encoded by GCWU000282_RS07505.
- Guanine + 5-Phospho-alpha-D-ribose 1-diphosphate → GMP + Diphosphate in the cytosol. Guanine Phosphoribosyltransferase (EC 2.4.2.22, 2.4.2.7, 2.4.2.8), encoded by GCWU000282_RS05875.
- Hypoxanthine + 5-Phospho-alpha-D-ribose 1-diphosphate → IMP + Diphosphate in the cytosol. Hypoxanthine Phosphoribosyltransferase (Hypoxanthine) (EC 2.4.2.8), encoded by GCWU000282_RS05875.
- 5-Phospho-alpha-D-ribose 1-diphosphate + uracil → Diphosphate + UMP in the cytosol. uracil phosphoribosyltransferase (EC 2.4.2.9), encoded by GCWU000282_RS04865 and unknown gene.